One subsystem of EMBL GEMs Streptomyces avermitilis MA 4680 NBRC 14893, a genome-scale metabolic model of Streptomyces avermitilis MA 4680 NBRC 14893: 3 reactions and 3 genes.
The model file names no subsystems; reactions are grouped by the subsystem or pathway that their identifiers have in BiGG, VMH, KEGG or MetaCyc, so a group may be only a fragment of its pathway.

1. Adenylate kinase (Inorganic triphosphate), EC 2.7.4.3
   AMP + Inorganic triphosphate ⇌ ADP + Diphosphate  (cytosol)
   Genes: WP_010986357.1

2. CTP synthase  NH3, EC 6.3.4.2
   ATP + Ammonium + UTP → ADP + CTP + 2 H+ + Phosphate  (cytosol)
   Genes: WP_010987904.1

3. 5-Methylcytosine aminohydrolase, EC 3.5.4.1
   H+ + H2O + 5-Methylcytosine ⇌ Ammonium + Thymine  (cytosol)
   Genes: WP_010985607.1

Subsystem: Nucleotide Metabolism